Organism: Natronorubrum daqingense. Proteins placed by automatic annotation (unreviewed entries).

Sub-pathway: AMP from IMP
Step 1 of 2: adenylosuccinate synthase (EC 6.3.4.4). Genes: purA (SAMN05421809_0420, A0A1N6YF14)
  IMP + L-aspartate + GTP = N(6)-(1,2-dicarboxyethyl)-AMP + GDP + phosphate + 2 H(+) [RHEA:15753]
Step 2 of 2: adenylosuccinate lyase (EC 4.3.2.2). Genes: SAMN05421809_0876 (A0A1N6ZQJ2)
  (2S)-2-[5-amino-1-(5-phospho-beta-D-ribosyl)imidazole-4-carboxamido]succinate = 5-amino-1-(5-phospho-beta-D-ribosyl)imidazole-4-carboxamide + fumarate [RHEA:23920]
  N(6)-(1,2-dicarboxyethyl)-AMP = fumarate + AMP [RHEA:16853]

Pathway: AMP biosynthesis via de novo pathway (purine metabolism) in Natronorubrum daqingense.
